EMBL GEMs Blattabacterium cuenoti BPAA: genome-scale metabolic model of Blattabacterium cuenoti BPAA
Built automatically with CarveMe from the RefSeq genome (Machado et al. 2018, PMID 30192979).

The model has 749 reactions, 633 metabolites and 210 genes. Metabolites by compartment: cytosol 472, extracellular space 81, periplasm 80.
The model file names no subsystems; reactions are grouped by the subsystem or pathway that their identifiers have in BiGG, VMH, KEGG or MetaCyc, so a group may be only a fragment of its pathway.

Subsystems (reactions, genes):
- Cell Envelope Biosynthesis: 82, 17
- Exchange and demand reactions: 81, 0
- Cofactor and Prosthetic Group Biosynthesis: 66, 35
- Glycerophospholipid metabolism: 52, 5
- Transport, Inner Membrane: 42, 3
- Nucleotide Salvage Pathway: 41, 11
- Transport, Outer Membrane Porin: 40, 1
- Transport: 31, 5
- Transport, extracellular: 23, 3
- Purine and Pyrimidine Biosynthesis: 21, 15
- Tyrosine, Tryptophan, and Phenylalanine Metabolism: 19, 18
- Arginine and proline metabolism: 15, 12
- Cysteine Metabolism: 14, 9
- Alternate Carbon Metabolism: 13, 5
- Inorganic Ion Transport and Metabolism: 13, 2
- Glycolysis / Gluconeogenesis: 13, 13
- Methionine Metabolism: 12, 3
- Threonine and Lysine Metabolism: 12, 10
- Reactions with no subsystem: 11, 3
- Valine, leucine, and isoleucine metabolism: 10, 6
- Citric Acid Cycle: 10, 12
- Histidine metabolism: 10, 8
- Membrane Lipid Metabolism: 9, 5
- Folate Metabolism: 9, 5
- Pentose phosphate pathway: 7, 6
- Lysine metabolism: 6, 2
- Oxidative Phosphorylation: 6, 3
- Aromatic Compound degradation: 5, 0
- Transport, Outer Membrane: 4, 1
- Anaplerotic Reactions: 4, 4
- Riboflavin metabolism: 3, 3
- Murein Recycling: 3, 3
- Alanine and Aspartate Metabolism: 3, 2
- Sterol Biosynthesis: 3, 1
- Amino acids and related molecules: 3, 3
- Murein Biosynthesis: 3, 3
- Pyruvate metabolism: 2, 0
- Nucleotide Metabolism: 2, 2
- Nucleotides: 2, 1
- TCA cycle: 2, 1
- Polyprenyl Metabolism: 2, 1
- Fatty Acid Metabolism: 2, 0
- Central Metabolism: 2, 4
- Glutamate metabolism: 2, 1
- Nitrogen metabolism: 2, 1
- Energy Metabolism: 2, 0
- NAD Metabolism: 2, 2
- Biomass and maintenance functions: 2, 2
- Amino Acid Metabolism: 2, 0
- Glycine and Serine Metabolism: 2, 2
- 2PG transport: 1, 0
- Ubiquinone and other terpenoid-quinone biosynthesis: 1, 1
- Vitamins and Cofactor Biosynthesis: 1, 0
- IMP Biosynthesis: 1, 1
- Stickland Reaction: 1, 0
- Phenylalanine, tyrosine and tryptophan biosynthesis: 1, 2
- Purine metabolism: 1, 0
- Folate biosynthesis: 1, 1
- Galactose metabolism: 1, 0
- Glycine, serine and threonine metabolism: 1, 0
- One carbon pool by folate: 1, 2
- Butanoate metabolism: 1, 0
- Pyrimidine metabolism: 1, 0
- Nicotinate and nicotinamide metabolism: 1, 1
- Other: 1, 0
- Nitrite metabolism: 1, 1
- Photorespiration/Glyoxylate Degredation: 1, 0
- Nucleotides and nucleic acids: 1, 1
- Vitamin B6 metabolism: 1, 1
- Pyridoxine Metabolism: 1, 1
- Pentose and glucuronate interconversions: 1, 0
- Phosphate and sulfur: 1, 1

Biomass reaction Biomass reaction: 0.000215957 10-Formyltetrahydrofolate + 0.497466 L-Alanine + 0.000215957 S-Adenosyl-L-methionine + 0.286451 L-Arginine + 0.233442 L-Asparagine + 0.233442 L-Aspartate + 52.4155 ATP + 0.00504062 Calcium + 0.00504062 Chloride + 0.000557809 Coenzyme A + 9.68419e-05 Co2+ + 0.129292 CTP + 0.000686609 Cu2+ + 0.0886878 L-Cysteine + 0.0253397 DATP + 0.0261638 DCTP + 0.0261638 DGTP + 0.0253397 DTTP + 0.000215957 Flavin adenine dinucleotide oxidized + 0.00650293 Fe2+ + 0.00756142 Fe3+ + 0.254849 L-Glutamine + 0.254849 L-Glutamate + 0.59329 Glycine + 0.208303 GTP + 47.0666 H2O + 0.0917461 L-Histidine + 0.281354 L-Isoleucine + 0.189029 Potassium + 0.436303 L-Leucine + 0.332324 L-Lysine + 0.148832 L-Methionine + 0.00840103 Magnesium + 0.000215957 5,10-Methylenetetrahydrofolate + 0.000669178 Mn2+ + 9.68419e-05 Menaquinol 8 + 0.00177318 Nicotinamide adenine dinucleotide + 0.000432883 Nicotinamide adenine dinucleotide phosphate + 0.179414 L-Phenylalanine + 0.214074 L-Proline + 0.000215957 Pyridoxal 5'-phosphate + 0.000215957 Riboflavin + 0.208977 L-Serine + 0.004201 Sulfate + 0.000215957 5,6,7,8-Tetrahydrofolate + 0.000215957 Thiamine diphosphate + 0.245675 L-Threonine + 0.0550478 L-Tryptophan + 0.133541 L-Tyrosine + 0.0968419 Undecaprenyl-diphospho-N-acetylmuramoyl-(N-acetylglucosamine)-L-ala-D-glu-meso-2,6-diaminopimeloyl-D-ala-D-ala + 0.139553 UTP + 0.409798 L-Valine + 0.000330231 Zinc => 52.2462 ADP + 52.2462 H+ + 52.242 Phosphate + 0.749462 Diphosphate